Pentose and glucuronate interconversions in Dolosigranulum pigrum ATCC 51524
Subsystem of AGORA2 Dolosigranulum pigrum ATCC 51524, a genome-scale metabolic model of Dolosigranulum pigrum ATCC 51524, version 2.01. It holds 3 reactions and 3 genes.

1. L-arabinitol:NADP oxidoreductase, EC 1.1.1.21
   L-arabinitol + NADP+ <-> L-arabinose + H+ + NADPH  (cytosol)
   Genes: HMPREF9703_RS04095 or HMPREF9703_RS07135

2. Rhamnulokinase, EC 2.7.1.5
   ATP + L-xylulose <-> ADP + H+ + L-Xylulose 1-phosphate  (cytosol)
   Genes: HMPREF9703_RS08365

3. UDPglucoseNAD+ oxidoreductase, EC 1.1.1.22
   H2O + 2 NAD+ + UDPglucose <-> 3 H+ + 2 NADH + UDP-D-glucuronate  (cytosol)